Multi-process regulation > phosphatidylinositol and inositol phosphate system > degradation > SAC phosphoinositide phosphatase activities
Oryza alta, MapMan bin assignment (PLAZA 5.0)

Identifier: 27.5.2.7
Parent bin: Multi-process regulation > phosphatidylinositol and inositol phosphate system > degradation
Child terms with annotated genes: Multi-process regulation > phosphatidylinositol and inositol phosphate system > degradation > SAC phosphoinositide phosphatase activities > SAC-group-I phosphoinositide 3,5-phosphatase (8); Multi-process regulation > phosphatidylinositol and inositol phosphate system > degradation > SAC phosphoinositide phosphatase activities > SAC-group-II  phosphoinositide 3-/4-phosphatase (9); Multi-process regulation > phosphatidylinositol and inositol phosphate system > degradation > SAC phosphoinositide phosphatase activities > SAC-group-III phosphoinositide phosphatase (2)

Multi-process regulation > phosphatidylinositol and inositol phosphate system > degradation > SAC phosphoinositide phosphatase activities > SAC-group-I phosphoinositide 3,5-phosphatase (8):
GWHGAZTO000806, GWHGAZTO021125, GWHGAZTO022450, GWHGAZTO037323, GWHGAZTO046361, GWHGAZTO072743, GWHGAZTO086190, GWHGAZTO093292

Multi-process regulation > phosphatidylinositol and inositol phosphate system > degradation > SAC phosphoinositide phosphatase activities > SAC-group-II  phosphoinositide 3-/4-phosphatase (9):
- GWHGAZTO023497
- GWHGAZTO018996
- GWHGAZTO093292
- GWHGAZTO001921
- GWHGAZTO001920
- GWHGAZTO011461
- GWHGAZTO070631
- GWHGAZTO023496
- GWHGAZTO063577

Multi-process regulation > phosphatidylinositol and inositol phosphate system > degradation > SAC phosphoinositide phosphatase activities > SAC-group-III phosphoinositide phosphatase (2):
- GWHGAZTO002544
- GWHGAZTO055007
